Organism: Marinobacter subterrani. Proteins placed by automatic annotation (unreviewed entries).

Member: ethanolamine ammonia-lyase (EC 4.3.1.7). Genes: eutB (Msub_20445, A0A0J7J3V4), eutC (Msub_20446, A0A0J7J5K2)
  ethanolamine = acetaldehyde + NH4(+) [RHEA:15313]

Pathway: ethanolamine degradation (amine and polyamine degradation) in Marinobacter subterrani.
